Novobiocin biosynthesis - Allobosea vestrisii
KEGG pathway bves00401
Organism: Allobosea vestrisii (Prokaryotes > Bacteria > Alphaproteobacteria > Allobosea)
Projected from a reference pathway through KEGG orthologs, so not all of it need apply to this organism.
Class: Metabolism > Biosynthesis of other secondary metabolites

Reactions
- L-Tyrosine <=> 3-(4-Hydroxyphenyl)pyruvate. L-Tyrosine + 2-Oxoglutarate <=> 3-(4-Hydroxyphenyl)pyruvate + L-Glutamate (R00734, EC 2.6.1.1, 2.6.1.57, 2.6.1.9). Catalysed by aspartate aminotransferase: QO058_20790, QO058_23980; histidinol-phosphate aminotransferase: QO058_22055; aromatic-amino-acid transaminase: QO058_07755.
- Prephenate => 3-(4-Hydroxyphenyl)pyruvate. Prephenate + NAD+ <=> 3-(4-Hydroxyphenyl)pyruvate + CO2 + NADH + H+ (R01728, EC 1.3.1.12). Catalysed by cyclohexadieny/prephenate dehydrogenase: QO058_22060.
